Araha.17006s0006 targets
Arabidopsis halleri, PlantRegMap

Method: promoter scan with the factor's binding motif, no further support

Genes with the motif in their promoter (1462):
Araha.2912s0006, Araha.14221s0002, Araha.8689s0016, Araha.23391s0001, Araha.13184s0009, Araha.34918s0002, Araha.39348s0002, Araha.2771s0009, Araha.32425s0005, Araha.14055s0004, Araha.2597s0006, Araha.6729s0013, Araha.6353s0008, Araha.15624s0004, Araha.7206s0007, Araha.0858s0008, Araha.23599s0002, Araha.3696s0011, Araha.35400s0004, Araha.10294s0011, Araha.13696s0006, Araha.46447s0001, Araha.21983s0001, Araha.10007s0002, Araha.2117s0007,
Araha.26185s0004, Araha.35158s0001, Araha.0091s0008, Araha.4866s0004, Araha.4168s0015, Araha.2133s0012, Araha.2541s0016, Araha.4575s0006, Araha.2952s0004, Araha.7109s0009, Araha.4280s0006, Araha.4940s0010, Araha.8309s0004, Araha.7875s0002, Araha.45365s0001, Araha.47728s0001, Araha.14758s0009, Araha.5323s0002, Araha.6581s0003, Araha.0620s0013, Araha.2395s0003, Araha.3974s0006, Araha.4352s0003, Araha.4092s0022, Araha.7904s0017,
Araha.28941s0001, Araha.20713s0002, Araha.3152s0002, Araha.0656s0017, Araha.5052s0016, Araha.1865s0008, Araha.28943s0004, Araha.3969s0001, Araha.32801s0003, Araha.20713s0007, Araha.3499s0005, Araha.3147s0009, Araha.4531s0006, Araha.30656s0001, Araha.38299s0001, Araha.6970s0010, Araha.12281s0002, Araha.22315s0003, Araha.16915s0002, Araha.1918s0008, Araha.12231s0007, Araha.14524s0006, Araha.0550s0046, Araha.23368s0001, Araha.15521s0008,
Araha.21041s0001, Araha.11433s0001, Araha.7575s0001, Araha.2114s0002, Araha.3055s0005, Araha.18948s0010, Araha.16874s0002, Araha.17470s0003, Araha.40054s0003, Araha.46939s0001, Araha.2310s0013, Araha.12604s0001, Araha.3449s0008, Araha.13266s0008, Araha.0971s0016, Araha.10286s0003, Araha.8703s0008, Araha.1089s0013, Araha.14034s0008, Araha.12073s0016, Araha.0746s0008, Araha.19157s0004, Araha.2903s0001, Araha.9960s0001, Araha.6900s0012,
Araha.9032s0005, Araha.12824s0008, Araha.35193s0002, Araha.9118s0004, Araha.17083s0008, Araha.6310s0001, Araha.20846s0009, Araha.3417s0003, Araha.1871s0007, Araha.3362s0012, Araha.10079s0002, Araha.4262s0011, Araha.1212s0007, Araha.48364s0001, Araha.12571s0001, Araha.20713s0001, Araha.5150s0020, Araha.13672s0017, Araha.28567s0001, Araha.18319s0008, Araha.22304s0002, Araha.1865s0009, Araha.33351s0001, Araha.10959s0001, Araha.21010s0005,
Araha.31309s0002, Araha.2084s0010, Araha.18939s0005, Araha.0396s0001, Araha.4765s0015, Araha.12661s0009, Araha.24789s0010, Araha.2389s0022, Araha.6938s0003, Araha.5597s0002, Araha.6032s0002, Araha.36389s0001, Araha.2407s0004, Araha.3451s0007, Araha.8689s0004, Araha.44180s0001, Araha.2674s0004, Araha.52989s0004, Araha.25545s0002, Araha.0138s0014, Araha.1089s0005, Araha.13048s0004, Araha.13055s0003, Araha.14596s0002, Araha.5052s0042,
Araha.12210s0003, Araha.11396s0003, Araha.21650s0001, Araha.6074s0005, Araha.2193s0004, Araha.5855s0002, Araha.12227s0004, Araha.3055s0004, Araha.7111s0002, Araha.13008s0003, Araha.23100s0002, Araha.4857s0002, Araha.4765s0004, Araha.0368s0015, Araha.0473s0003, Araha.15175s0002, Araha.23747s0001, Araha.4532s0003, Araha.8207s0001, Araha.3417s0002, Araha.7767s0002, Araha.3134s0021, Araha.25338s0004, Araha.6464s0001, Araha.2977s0005,
Araha.10959s0006, Araha.0529s0011, Araha.59973s0003, Araha.1811s0002, Araha.0525s0009, Araha.32924s0004, Araha.1407s0004, Araha.2084s0011, Araha.37389s0004, Araha.41812s0004, Araha.14819s0007, Araha.6740s0005, Araha.21582s0001, Araha.10584s0007, Araha.4575s0007, Araha.15831s0002, Araha.4066s0004, Araha.5909s0005, Araha.14084s0005, Araha.17634s0003, Araha.2471s0002, Araha.12281s0003, Araha.18890s0003, Araha.3182s0008, Araha.6839s0003,
Araha.3539s0013, Araha.2286s0001, Araha.8689s0001, Araha.14017s0001, Araha.1122s0002, Araha.0971s0013, Araha.10219s0006, Araha.24544s0001, Araha.24095s0001, Araha.4416s0001, Araha.16824s0001, Araha.5635s0011, Araha.5131s0007, Araha.24263s0002, Araha.0363s0009, Araha.4496s0004, Araha.0602s0028, Araha.28977s0002, Araha.37876s0004, Araha.6226s0001, Araha.58074s0005, Araha.4530s0002, Araha.8306s0019, Araha.21010s0013, Araha.7223s0005,
Araha.11116s0002, Araha.2214s0007, Araha.1135s0005, Araha.25485s0009, Araha.13097s0001, Araha.35276s0003, Araha.3449s0012, Araha.0644s0001, Araha.9950s0003, Araha.71491s0001, Araha.2471s0011, Araha.8729s0004, Araha.13672s0007, Araha.0018s0003, Araha.11242s0014, Araha.16804s0016, Araha.28944s0007, Araha.3403s0021, Araha.2471s0006, Araha.9087s0007, Araha.6675s0003, Araha.3859s0001, Araha.0425s0003, Araha.18890s0004, Araha.10139s0004,
Araha.19195s0002, Araha.4912s0002, Araha.2521s0008, Araha.2130s0003, Araha.5728s0001, Araha.1138s0012, Araha.47997s0001, Araha.28926s0003, Araha.0709s0004, Araha.7654s0003, Araha.0665s0003, Araha.38372s0002, Araha.10230s0015, Araha.9072s0002, Araha.43496s0002, Araha.39269s0001, Araha.7025s0003, Araha.2321s0004, Araha.42039s0001, Araha.13692s0015, Araha.7394s0002, Araha.15705s0009, Araha.4820s0018, Araha.29289s0007, Araha.11396s0006,
Araha.3644s0003, Araha.9536s0007, Araha.10539s0003, Araha.57496s0002, Araha.12168s0005, Araha.23451s0002, Araha.27748s0001, Araha.25974s0001, Araha.8457s0001, Araha.2594s0005, Araha.32622s0001, Araha.24789s0002, Araha.2604s0001, Araha.11372s0009, Araha.41446s0001, Araha.3134s0016, Araha.25545s0003, Araha.24257s0007, Araha.0246s0006, Araha.21010s0006, Araha.2597s0007, Araha.3868s0007, Araha.1435s0013, Araha.19926s0007, Araha.0661s0010,
Araha.7961s0005, Araha.40049s0001, Araha.5928s0002, Araha.9087s0011, Araha.23435s0003, Araha.13696s0011, Araha.6365s0016, Araha.15447s0001, Araha.4128s0001, Araha.3205s0016, Araha.3417s0001, Araha.8457s0002, Araha.2603s0002, Araha.65472s0003, Araha.3696s0022, Araha.31329s0001, Araha.5832s0003, Araha.7961s0001, Araha.7640s0007, Araha.9126s0004, Araha.8092s0015, Araha.25996s0001, Araha.9274s0009, Araha.0838s0002, Araha.62897s0003,
Araha.50036s0001, Araha.2310s0012, Araha.2561s0001, Araha.4365s0002, Araha.15684s0003, Araha.19449s0016, Araha.30043s0007, Araha.6396s0012, Araha.10657s0001, Araha.6302s0001, Araha.41220s0006, Araha.12024s0001, Araha.2997s0001, Araha.8148s0004, Araha.12776s0009, Araha.12255s0007, Araha.15811s0005, Araha.57288s0006, Araha.28500s0003, Araha.1164s0003, Araha.2395s0005, Araha.25485s0003, Araha.11462s0001, Araha.2119s0007, Araha.18696s0012,
Araha.4996s0001, Araha.62337s0002, Araha.17470s0011, Araha.1333s0001, Araha.11126s0008, Araha.1089s0002, Araha.2296s0008, Araha.38159s0002, Araha.9877s0007, Araha.2135s0007, Araha.22728s0001, Araha.3034s0016, Araha.37462s0003, Araha.15470s0001, Araha.67126s0003, Araha.7463s0002, Araha.7188s0008, Araha.1416s0009, Araha.21880s0001, Araha.11107s0002, Araha.6424s0001, Araha.9614s0004, Araha.7517s0003, Araha.6867s0001, Araha.18609s0004,
Araha.4439s0001, Araha.0152s0004, Araha.3105s0045, Araha.20856s0001, Araha.2588s0001, Araha.2888s0002, Araha.3696s0014, Araha.32332s0003, Araha.1420s0015, Araha.10072s0006, Araha.4414s0013, Araha.11737s0013, Araha.9442s0005, Araha.23567s0004, Araha.69492s0001, Araha.1135s0001, Araha.18658s0003, Araha.33550s0002, Araha.10643s0021, Araha.3974s0013, Araha.1929s0006, Araha.1135s0006, Araha.18890s0009, Araha.5854s0003, Araha.39302s0001,
Araha.20324s0001, Araha.0173s0005, Araha.10572s0004, Araha.1298s0015, Araha.2773s0001, Araha.4747s0010, Araha.21147s0006, Araha.17654s0002, Araha.8163s0002, Araha.6390s0002, Araha.17797s0004, Araha.5006s0002, Araha.50312s0001, Araha.41851s0004, Araha.33007s0001, Araha.31673s0009, Araha.29475s0003, Araha.9182s0006, Araha.12732s0019, Araha.16901s0007, Araha.1295s0023, Araha.4027s0009, Araha.7904s0011, Araha.7875s0003, Araha.34593s0002,
Araha.48421s0001, Araha.10616s0005, Araha.38372s0007, Araha.2471s0016, Araha.3440s0003, Araha.1852s0003, Araha.33049s0003, Araha.20565s0006, Araha.4917s0002, Araha.10835s0002, Araha.17390s0007, Araha.6463s0003, Araha.14100s0003, Araha.11828s0012, Araha.3837s0013, Araha.30145s0001, Araha.33322s0005, Araha.34789s0004, Araha.43260s0001, Araha.31279s0001, Araha.14317s0004, Araha.19152s0002, Araha.18479s0006, Araha.15805s0005, Araha.1545s0004,
Araha.6710s0004, Araha.14376s0004, Araha.30867s0002, Araha.20921s0001, Araha.12792s0001, Araha.2133s0002, Araha.23368s0003, Araha.56668s0001, Araha.20653s0003, Araha.1323s0007, Araha.29384s0001, Araha.12066s0002, Araha.5534s0005, Araha.13232s0003, Araha.33322s0004, Araha.2130s0005, Araha.26186s0008, Araha.7463s0003, Araha.0602s0029, Araha.5235s0003, Araha.62291s0001, Araha.19794s0002, Araha.17785s0001, Araha.48230s0001, Araha.37983s0007,
Araha.18444s0001, Araha.12985s0003, Araha.0018s0014, Araha.1602s0004, Araha.1445s0002, Araha.8795s0001, Araha.22441s0003, Araha.15719s0010, Araha.0386s0002, Araha.16044s0002, Araha.5387s0004, Araha.16261s0005, Araha.0881s0017, Araha.0503s0004, Araha.8490s0016, Araha.4940s0016, Araha.7500s0002, Araha.18229s0006, Araha.0396s0004, Araha.4820s0004, Araha.3205s0004, Araha.23451s0001, Araha.12964s0004, Araha.1323s0019, Araha.17172s0004,
Araha.29161s0005, Araha.10959s0004, Araha.0529s0009, Araha.34184s0002, Araha.3097s0008, Araha.12389s0001, Araha.25503s0003, Araha.19350s0004, Araha.21552s0003, Araha.6334s0002, Araha.37947s0007, Araha.9974s0004, Araha.11404s0001, Araha.38658s0004, Araha.0396s0003, Araha.7962s0006, Araha.13949s0012, Araha.6976s0002, Araha.9379s0005, Araha.21700s0003, Araha.35721s0004, Araha.3182s0002, Araha.2977s0004, Araha.20073s0003, Araha.10017s0003,
Araha.3775s0001, Araha.3284s0017, Araha.61646s0002, Araha.17470s0004, Araha.70058s0003, Araha.9773s0004, Araha.5438s0004, Araha.9736s0002, Araha.4599s0002, Araha.16110s0011, Araha.1946s0002, Araha.0550s0039, Araha.30177s0011, Araha.56367s0002, Araha.17586s0003, Araha.25219s0007, Araha.10415s0010, Araha.35673s0007, Araha.3878s0004, Araha.4221s0007, Araha.10976s0009, Araha.22229s0004, Araha.15345s0001, Araha.27768s0002, Araha.0408s0004,
Araha.20532s0002, Araha.2549s0006, Araha.7223s0008, Araha.12821s0005, Araha.7109s0014, Araha.5498s0010, Araha.1505s0001, Araha.4339s0002, Araha.2050s0007, Araha.12376s0004, Araha.12575s0005, Araha.6662s0005, Araha.43517s0002, Araha.1184s0001, Araha.18756s0006, Araha.10007s0007, Araha.1403s0008, Araha.0764s0009, Araha.0091s0010, Araha.12827s0001, Araha.19845s0013, Araha.3284s0010, Araha.12632s0004, Araha.14169s0008, Araha.35914s0003,
Araha.7438s0009, Araha.31673s0008, Araha.4860s0019, Araha.6396s0005, Araha.5004s0012, Araha.4429s0001, Araha.11201s0005, Araha.37983s0003, Araha.0650s0018, Araha.10789s0014, Araha.31737s0008, Araha.4968s0011, Araha.29206s0003, Araha.9436s0002, Araha.1197s0013, Araha.8367s0004, Araha.6538s0014, Araha.1131s0001, Araha.0170s0003, Araha.19926s0008, Araha.29606s0001, Araha.7166s0008, Araha.4189s0007, Araha.4860s0018, Araha.9216s0002,
Araha.3134s0020, Araha.13521s0003, Araha.7188s0007, Araha.25874s0011, Araha.8686s0001, Araha.13526s0009, Araha.2699s0005, Araha.16688s0006, Araha.11010s0007, Araha.30022s0005, Araha.11551s0014, Araha.24677s0007, Araha.2389s0026, Araha.1061s0014, Araha.28487s0001, Araha.5004s0001, Araha.23987s0003, Araha.30838s0001, Araha.14239s0003, Araha.70266s0001, Araha.0386s0006, Araha.17634s0001, Araha.7369s0014, Araha.7037s0007, Araha.17613s0008,
Araha.16153s0001, Araha.41700s0001, Araha.28557s0001, Araha.36079s0003, Araha.3539s0009, Araha.65387s0006, Araha.13465s0003, Araha.23046s0004, Araha.2637s0011, Araha.6970s0008, Araha.8674s0009, Araha.29546s0001, Araha.4446s0006, Araha.33965s0001, Araha.28944s0003, Araha.17735s0003, Araha.6174s0032, Araha.14007s0014, Araha.33366s0006, Araha.4820s0006, Araha.26208s0001, Araha.1192s0008, Araha.14295s0003, Araha.8674s0013, Araha.23511s0002,
Araha.11074s0001, Araha.9536s0002, Araha.8229s0001, Araha.12381s0001, Araha.10572s0012, Araha.70311s0001, Araha.11396s0002, Araha.3055s0001, Araha.23810s0007, Araha.15691s0005, Araha.0059s0001, Araha.3642s0001, Araha.1657s0014, Araha.1612s0030, Araha.13184s0014, Araha.62169s0001, Araha.33306s0001, Araha.6343s0010, Araha.10616s0006, Araha.7962s0007, Araha.18319s0003, Araha.3233s0002, Araha.14144s0001, Araha.21372s0010, Araha.4848s0004,
Araha.5485s0013, Araha.56367s0001, Araha.18459s0019, Araha.0602s0004, Araha.1744s0012, Araha.7834s0016, Araha.11237s0005, Araha.10009s0002, Araha.10369s0001, Araha.12033s0005, Araha.10976s0004, Araha.5970s0005, Araha.2506s0006, Araha.1084s0007, Araha.1906s0020, Araha.15560s0002, Araha.6463s0002, Araha.20560s0002, Araha.24007s0003, Araha.24127s0003, Araha.3868s0019, Araha.5800s0001, Araha.10305s0002, Araha.33985s0005, Araha.0754s0002,
Araha.18658s0007, Araha.35673s0002, Araha.7369s0007, Araha.17454s0016, Araha.7942s0005, Araha.5618s0012, Araha.1006s0003, Araha.10976s0012, Araha.2214s0016, Araha.1084s0006, Araha.7900s0008, Araha.7369s0002, Araha.9992s0008, Araha.44817s0002, Araha.9536s0006, Araha.5144s0006, Araha.4531s0016, Araha.2923s0005, Araha.0146s0004, Araha.8401s0001, Araha.9062s0002, Araha.7037s0003, Araha.4851s0006, Araha.2755s0003, Araha.3279s0002,
Araha.1682s0010, Araha.0529s0008, Araha.35659s0001, Araha.7743s0002, Araha.1503s0013, Araha.16153s0002, Araha.6915s0003, Araha.71984s0001, Araha.2321s0010, Araha.2423s0006, Araha.1153s0001, Araha.6699s0019, Araha.33550s0001, Araha.4747s0011, Araha.11408s0003, Araha.2578s0006, Araha.47042s0002, Araha.23435s0011, Araha.5052s0017, Araha.6605s0001, Araha.48451s0001, Araha.3364s0004, Araha.0034s0003, Araha.5952s0002, Araha.2556s0001,
Araha.16965s0001, Araha.24719s0001, Araha.7395s0012, Araha.54068s0001, Araha.3696s0019, Araha.58359s0001, Araha.10079s0001, Araha.8092s0004, Araha.5354s0008, Araha.65472s0002, Araha.62897s0002, Araha.6396s0016, Araha.7050s0010, Araha.2923s0006, Araha.22153s0003, Araha.30828s0007, Araha.3147s0014, Araha.8269s0002, Araha.0361s0002, Araha.1084s0012, Araha.14007s0015, Araha.8335s0009, Araha.5397s0004, Araha.11584s0002, Araha.1146s0009,
Araha.8775s0003, Araha.23747s0002, Araha.20653s0004, Araha.9877s0002, Araha.6382s0002, Araha.33322s0001, Araha.61571s0001, Araha.23100s0001, Araha.24237s0006, Araha.22043s0002, Araha.2597s0014, Araha.30893s0002, Araha.2389s0027, Araha.59926s0001, Araha.6725s0002, Araha.48122s0001, Araha.1832s0012, Araha.0351s0006, Araha.1325s0001, Araha.1061s0002, Araha.8106s0001, Araha.12792s0003, Araha.41818s0002, Araha.3390s0005, Araha.4657s0002,
Araha.9877s0008, Araha.17470s0010, Araha.22315s0004, Araha.11828s0009, Araha.1744s0009, Araha.3353s0009, Araha.27401s0002, Araha.4507s0017, Araha.11952s0007, Araha.13692s0012, Araha.70708s0001, Araha.46820s0001, Araha.64271s0001, Araha.12096s0001, Araha.10360s0001, Araha.7050s0005, Araha.21305s0004, Araha.8819s0018, Araha.8926s0001, Araha.3499s0003, Araha.16445s0002, Araha.1545s0018, Araha.18284s0002, Araha.0858s0003, Araha.7223s0007,
Araha.12821s0003, Araha.22350s0003, Araha.14499s0003, Araha.4996s0012, Araha.1420s0004, Araha.1061s0006, Araha.5843s0006, Araha.14757s0001, Araha.22728s0002, Araha.17955s0001, Araha.0303s0001, Araha.3809s0007, Araha.0740s0003, Araha.2717s0003, Araha.2561s0007, Araha.0473s0001, Araha.13291s0003, Araha.5556s0001, Araha.24650s0007, Araha.8306s0012, Araha.4881s0001, Araha.43717s0001, Araha.9960s0006, Araha.24719s0002, Araha.6847s0002,
Araha.33366s0005, Araha.6605s0002, Araha.23423s0003, Araha.20765s0007, Araha.1578s0018, Araha.5052s0005, Araha.0863s0008, Araha.42972s0001, Araha.15719s0011, Araha.3285s0002, Araha.37876s0002, Araha.37947s0004, Araha.25219s0008, Araha.3134s0019, Araha.10007s0005, Araha.8819s0011, Araha.4747s0017, Araha.5083s0001, Araha.2280s0007, Araha.31379s0001, Araha.11917s0005, Araha.10789s0010, Araha.4092s0002, Araha.11372s0010, Araha.2506s0007,
Araha.28316s0001, Araha.9764s0003, Araha.32519s0004, Araha.18444s0003, Araha.1128s0002, Araha.0361s0005, Araha.5540s0012, Araha.60889s0002, Araha.30885s0001, Araha.10277s0003, Araha.4414s0001, Araha.5588s0004, Araha.27649s0001, Araha.1433s0007, Araha.13184s0007, Araha.1448s0008, Araha.10451s0001, Araha.18696s0001, Araha.14781s0001, Araha.37234s0006, Araha.32978s0002, Araha.4005s0005, Araha.15933s0003, Araha.22347s0002, Araha.13360s0008,
Araha.5007s0001, Araha.2779s0004, Araha.1887s0006, Araha.28740s0002, Araha.3507s0001, Araha.14819s0006, Araha.5372s0005, Araha.13692s0014, Araha.17897s0003, Araha.23208s0008, Araha.10825s0001, Araha.2152s0015, Araha.15335s0004, Araha.11104s0004, Araha.35276s0002, Araha.25491s0007, Araha.28176s0001, Araha.2131s0002, Araha.14376s0008, Araha.15383s0004, Araha.5658s0009, Araha.2177s0012, Araha.1373s0012, Araha.18973s0001, Araha.13434s0001,
Araha.6418s0008, Araha.23821s0001, Araha.10536s0003, Araha.1084s0049, Araha.23368s0011, Araha.6551s0003, Araha.25808s0001, Araha.4235s0013, Araha.6353s0002, Araha.63101s0002, Araha.10186s0006, Araha.17470s0015, Araha.14819s0005, Araha.13516s0019, Araha.27184s0001, Araha.5150s0011, Araha.1298s0018, Araha.16153s0003, Araha.71287s0001, Araha.8855s0006, Araha.5777s0008, Araha.8604s0002, Araha.25491s0008, Araha.0173s0016, Araha.6604s0010,
Araha.10896s0002, Araha.31929s0003, Araha.2852s0001, Araha.3362s0013, Araha.2271s0001, Araha.0354s0001, Araha.65387s0005, Araha.3975s0012, Araha.0971s0019, Araha.3034s0015, Araha.9462s0004, Araha.47708s0004, Araha.25971s0002, Araha.58911s0001, Araha.18268s0002, Araha.25099s0012, Araha.2119s0001, Araha.6061s0003, Araha.16849s0001, Araha.28944s0004, Araha.11354s0001, Araha.3336s0001, Araha.10278s0001, Araha.11781s0001, Araha.57847s0001,
Araha.14378s0008, Araha.1138s0033, Araha.12476s0002, Araha.19005s0001, Araha.34079s0002, Araha.1612s0010, Araha.5636s0004, Araha.8378s0003, Araha.2147s0002, Araha.11451s0008, Araha.8413s0005, Araha.20846s0004, Araha.30768s0004, Araha.10135s0002, Araha.6793s0005, Araha.10586s0003, Araha.1918s0009, Araha.10079s0003, Araha.41031s0004, Araha.0100s0001, Araha.44803s0001, Araha.10136s0001, Araha.0764s0005, Araha.7402s0006, Araha.11492s0014,
Araha.5485s0006, Araha.13393s0003, Araha.10499s0010, Araha.25430s0001, Araha.21372s0009, Araha.11630s0003, Araha.14034s0006, Araha.1045s0002, Araha.0689s0015, Araha.7802s0024, Araha.1240s0004, Araha.23810s0011, Araha.15444s0001, Araha.70558s0001, Araha.1407s0040, Araha.4531s0011, Araha.23444s0002, Araha.20073s0002, Araha.6236s0006, Araha.2597s0029, Araha.13311s0002, Araha.18315s0002, Araha.3134s0008, Araha.1240s0007, Araha.7381s0007,
Araha.8306s0018, Araha.5675s0003, Araha.3451s0017, Araha.7283s0010, Araha.13962s0001, Araha.10007s0010, Araha.27509s0002, Araha.5150s0010, Araha.4599s0001, Araha.1159s0012, Araha.6332s0003, Araha.18327s0001, Araha.5682s0002, Araha.2716s0005, Araha.9089s0011, Araha.7176s0003, Araha.0568s0006, Araha.1323s0013, Araha.4378s0008, Araha.20713s0006, Araha.2505s0004, Araha.33639s0003, Araha.21283s0002, Araha.15452s0005, Araha.2769s0007,
Araha.1084s0051, Araha.3403s0017, Araha.3097s0009, Araha.16153s0004, Araha.40385s0003, Araha.14860s0003, Araha.14499s0001, Araha.3837s0003, Araha.55564s0001, Araha.4168s0016, Araha.8200s0003, Araha.52433s0004, Araha.3468s0007, Araha.8306s0016, Araha.3842s0002, Araha.0550s0001, Araha.11551s0005, Araha.8171s0003, Araha.20137s0001, Araha.13525s0014, Araha.31673s0015, Araha.16688s0008, Araha.25874s0004, Araha.17635s0002, Araha.31673s0014,
Araha.13228s0002, Araha.4474s0005, Araha.16261s0011, Araha.11357s0002, Araha.20846s0011, Araha.8378s0001, Araha.0156s0001, Araha.39079s0004, Araha.4996s0002, Araha.6059s0004, Araha.9614s0007, Araha.17924s0002, Araha.64645s0001, Araha.35185s0001, Araha.4353s0008, Araha.63261s0001, Araha.5204s0009, Araha.6396s0013, Araha.29161s0002, Araha.54920s0001, Araha.6538s0002, Araha.13232s0001, Araha.8819s0021, Araha.32473s0006, Araha.10007s0011,
Araha.11357s0004, Araha.61646s0001, Araha.22592s0003, Araha.19845s0005, Araha.20361s0003, Araha.3596s0005, Araha.0632s0032, Araha.3403s0041, Araha.16927s0003, Araha.38509s0002, Araha.6174s0013, Araha.17454s0013, Araha.22758s0003, Araha.26046s0001, Araha.17470s0014, Araha.12226s0002, Araha.2190s0005, Araha.2867s0005, Araha.0513s0001, Araha.49711s0001, Araha.2161s0002, Araha.1089s0007, Araha.0568s0007, Araha.13225s0001, Araha.9429s0003,
Araha.8821s0001, Araha.7767s0021, Araha.7743s0005, Araha.2152s0041, Araha.14088s0005, Araha.2816s0003, Araha.7329s0003, Araha.1306s0006, Araha.12520s0011, Araha.4439s0002, Araha.69440s0001, Araha.5658s0012, Araha.26347s0002, Araha.4629s0009, Araha.2866s0010, Araha.48500s0006, Araha.23334s0008, Araha.24263s0003, Araha.1612s0009, Araha.6800s0002, Araha.14860s0005, Araha.4629s0010, Araha.16804s0012, Araha.2360s0003, Araha.54760s0002,
Araha.20402s0002, Araha.39953s0002, Araha.23435s0004, Araha.38372s0001, Araha.5397s0006, Araha.7640s0010, Araha.28740s0003, Araha.4168s0017, Araha.2148s0003, Araha.31379s0003, Araha.24859s0004, Araha.10072s0007, Araha.18637s0006, Araha.18060s0001, Araha.6366s0009, Araha.17019s0001, Araha.3182s0007, Araha.13125s0001, Araha.25099s0008, Araha.6872s0004, Araha.3105s0012, Araha.2050s0003, Araha.8818s0003, Araha.1918s0012, Araha.3034s0002,
Araha.20560s0005, Araha.0393s0002, Araha.14227s0007, Araha.37613s0001, Araha.21617s0004, Araha.0303s0009, Araha.2163s0004, Araha.44397s0002, Araha.0525s0011, Araha.20330s0003, Araha.4425s0036, Araha.25429s0001, Araha.22533s0001, Araha.6353s0010, Araha.10953s0002, Araha.26411s0001, Araha.54204s0002, Araha.31158s0003, Araha.1304s0003, Araha.4885s0009, Araha.11492s0015, Araha.29537s0001, Araha.19157s0013, Araha.16220s0003, Araha.1089s0006,
Araha.13178s0013, Araha.1918s0013, Araha.8526s0008, Araha.4168s0018, Araha.15447s0003, Araha.0650s0011, Araha.4758s0002, Araha.2415s0008, Araha.4921s0002, Araha.23328s0003, Araha.8907s0004, Araha.19896s0001, Araha.1631s0001, Araha.68292s0001, Araha.1887s0007, Araha.5499s0002, Araha.0765s0002, Araha.11825s0002, Araha.34713s0001, Araha.44817s0003, Araha.3451s0012, Araha.6929s0002, Araha.10835s0007, Araha.12757s0001, Araha.3152s0003,
Araha.1906s0019, Araha.14376s0002, Araha.18276s0002, Araha.4837s0002, Araha.3362s0052, Araha.27633s0003, Araha.18170s0002, Araha.31673s0004, Araha.27556s0003, Araha.4706s0012, Araha.6424s0002, Araha.6343s0004, Araha.12146s0006, Araha.6032s0008, Araha.3837s0008, Araha.8614s0001, Araha.2449s0013, Araha.2296s0005, Araha.41074s0001, Araha.32635s0002, Araha.5499s0004, Araha.21478s0002, Araha.3205s0008, Araha.19012s0004, Araha.7305s0004,
Araha.20937s0001, Araha.4837s0003, Araha.4249s0015, Araha.0529s0006, Araha.8171s0002, Araha.29249s0001, Araha.19277s0002, Araha.2161s0005, Araha.19188s0002, Araha.39277s0001, Araha.11756s0247, Araha.14319s0012, Araha.5714s0002, Araha.36297s0002, Araha.1610s0015, Araha.8838s0002, Araha.9751s0002, Araha.40311s0001, Araha.7562s0019, Araha.1084s0009, Araha.9655s0002, Araha.7206s0002, Araha.19845s0012, Araha.0846s0001, Araha.17006s0012,
Araha.4378s0007, Araha.1084s0023, Araha.21851s0001, Araha.5366s0003, Araha.0337s0001, Araha.62337s0001, Araha.63875s0002, Araha.2363s0006, Araha.5102s0004, Araha.14088s0004, Araha.21176s0002, Araha.46537s0001, Araha.40385s0002, Araha.0425s0009, Araha.53007s0001, Araha.12720s0005, Araha.12168s0008, Araha.34216s0001, Araha.2866s0008, Araha.4010s0003, Araha.20765s0009, Araha.2773s0032, Araha.66448s0002, Araha.7578s0008, Araha.68009s0002,
Araha.48355s0001, Araha.10294s0018, Araha.3271s0005, Araha.5052s0029, Araha.3111s0004, Araha.2190s0006, Araha.0122s0002, Araha.8266s0002, Araha.4765s0006, Araha.37574s0001, Araha.24307s0001, Araha.7381s0008, Araha.19152s0001, Araha.42090s0003, Araha.24789s0007, Araha.6699s0016, Araha.18274s0001, Araha.0303s0012, Araha.15624s0011, Araha.17946s0001, Araha.2752s0001, Araha.25144s0002, Araha.3842s0005, Araha.17796s0001, Araha.29289s0006,
Araha.0620s0012, Araha.12546s0002, Araha.8636s0003, Araha.14819s0008, Araha.27914s0002, Araha.2660s0001, Araha.9364s0001, Araha.33776s0005, Araha.1612s0031, Araha.7885s0003, Araha.5273s0002, Araha.1501s0002, Araha.16028s0003, Araha.27768s0004, Araha.3974s0025, Araha.40091s0001, Araha.13658s0002, Araha.4299s0004, Araha.12075s0001, Araha.24007s0001, Araha.3539s0012, Araha.14319s0010, Araha.3696s0003, Araha.33745s0001, Araha.12445s0003,
Araha.33986s0005, Araha.1407s0050, Araha.15805s0009, Araha.0420s0002, Araha.3867s0003, Araha.17406s0002, Araha.26158s0001, Araha.32357s0001, Araha.2258s0007, Araha.8855s0005, Araha.51344s0001, Araha.5715s0019, Araha.58577s0002, Araha.60017s0001, Araha.30365s0004, Araha.7037s0002, Araha.11355s0006, Araha.4931s0006, Araha.25729s0002, Araha.0367s0003, Araha.7189s0001, Araha.23423s0002, Araha.0684s0003, Araha.11355s0005, Araha.9505s0004,
Araha.12281s0004, Araha.1433s0006, Araha.17146s0001, Araha.3601s0001, Araha.37394s0001, Araha.28244s0003, Araha.10463s0002, Araha.8409s0007, Araha.5150s0003, Araha.5006s0027, Araha.14596s0001, Araha.10723s0008, Araha.34230s0002, Araha.25896s0001, Araha.21552s0002, Araha.33322s0006, Araha.40049s0002, Araha.20807s0004, Araha.16335s0002, Araha.3205s0003, Araha.43354s0002, Araha.37947s0008, Araha.34278s0003, Araha.10643s0022, Araha.1658s0002,
Araha.1589s0004, Araha.2017s0002, Araha.4866s0009, Araha.3696s0015, Araha.2361s0008, Araha.35694s0003, Araha.5658s0006, Araha.1807s0003, Araha.12485s0001, Araha.31765s0001, Araha.8409s0011, Araha.10201s0002, Araha.1614s0005, Araha.11472s0002, Araha.22181s0001, Araha.8755s0001, Araha.10862s0008, Araha.15973s0002, Araha.3597s0018, Araha.46557s0002, Araha.4486s0003, Araha.14073s0002, Araha.0802s0001, Araha.49879s0017, Araha.1612s0032,
Araha.41871s0002, Araha.0746s0007, Araha.5366s0002, Araha.3659s0004, Araha.12231s0008, Araha.6824s0005, Araha.10539s0002, Araha.41220s0005, Araha.10616s0002, Araha.28820s0003, Araha.17851s0005, Araha.1089s0014, Araha.3556s0003, Araha.10643s0017, Araha.24867s0004, Araha.15627s0018, Araha.18316s0001, Araha.9027s0005, Araha.19845s0010, Araha.12648s0009, Araha.15831s0005, Araha.15617s0002, Araha.4687s0002, Araha.5052s0010, Araha.20807s0003,
Araha.15429s0005, Araha.1835s0012, Araha.7561s0001, Araha.2769s0001, Araha.45517s0001, Araha.2878s0013, Araha.21506s0001, Araha.2716s0003, Araha.0764s0010, Araha.6753s0001, Araha.4531s0004, Araha.22728s0003
